Adenosylcobalamin biosynthesis in Gimesia panareensis

Class: Cofactor biosynthesis. Proteins placed by automatic annotation (unreviewed entries).

Sub-pathway: adenosylcobalamin from cob(II)yrinate a,c-diamide
Step 2 of 7: corrinoid adenosyltransferase (EC 2.5.1.17). Genes: Enr10x_17370 (A0A517Q481)
  2 cob(II)yrinate a,c diamide + reduced [electron-transfer flavoprotein] + 2 ATP = 2 adenosylcob(III)yrinate a,c-diamide + 2 triphosphate + oxidized [electron-transfer flavoprotein] + 3 H(+) [RHEA:11528]
  2 cob(II)alamin + reduced [electron-transfer flavoprotein] + 2 ATP = 2 adenosylcob(III)alamin + 2 triphosphate + oxidized [electron-transfer flavoprotein] + 3 H(+) [RHEA:28671]
